Pathway: Arabinogalactan biosynthesis - Mycobacterium - Corynebacterium endometrii
KEGG pathway cee00572
Organism: Corynebacterium endometrii (Prokaryotes > Bacteria > Actinomycetota > Corynebacterium)
Genes are placed on KEGG's reference pathway by orthology. The organism may not use every step.
Class: Metabolism > Glycan biosynthesis and metabolism

Galactofuranan biosynthesis, decaprenyl phosphate + UDP-GlcNAc (+ dTDP-Rha/UDP-Galf) => GL-5 (module M00888, complete in this genome)
1. Decaprenol phosphate + UDP-N-acetyl-D-glucosamine => GlcNAc-pyrophosphoryldecaprenol. UDP-N-acetyl-D-glucosamine + Decaprenol phosphate <=> UMP + GlcNAc-pyrophosphoryldecaprenol (R12075, EC 2.7.8.35). Catalysed by UDP-GlcNAc:undecaprenyl-phosphate/decaprenyl-phosphate GlcNAc-1-phosphate transferase: wecA (CENDO_04760).
2. GlcNAc-pyrophosphoryldecaprenol + dTDP-L-rhamnose => Rhamnosyl-N-acetyl-glucosaminyl-decaprenyl diphosphate. dTDP-L-rhamnose + GlcNAc-pyrophosphoryldecaprenol <=> dTDP + Rhamnosyl-N-acetyl-glucosaminyl-decaprenyl diphosphate (R12077, EC 2.4.1.289). Catalysed by N-acetylglucosaminyl-diphospho-decaprenol L-rhamnosyltransferase: wbbL (CENDO_02825).
3. Rhamnosyl-N-acetyl-glucosaminyl-decaprenyl diphosphate + UDP-alpha-D-galactofuranose => Glycolipid 3. UDP-alpha-D-galactofuranose + Rhamnosyl-N-acetyl-glucosaminyl-decaprenyl diphosphate <=> UDP + Glycolipid 3 (R12078, EC 2.4.1.287). Catalysed by rhamnopyranosyl-N-acetylglucosaminyl-diphospho-decaprenol beta-1,3/1,4-galactofuranosyltransferase: glfT1 (CENDO_00760).
4. Glycolipid 3 => Glycolipid 4. UDP-alpha-D-galactofuranose + Glycolipid 3 <=> UDP + Glycolipid 4 (R12079, EC 2.4.1.287). Catalysed by rhamnopyranosyl-N-acetylglucosaminyl-diphospho-decaprenol beta-1,3/1,4-galactofuranosyltransferase: glfT1.
5. Glycolipid 4 => Glycolipid 5. UDP-alpha-D-galactofuranose + Glycolipid 4 <=> UDP + Glycolipid 5 (R12080, EC 2.4.1.288). Catalysed by galactofuranosylgalactofuranosylrhamnosyl-N-acetylglucosaminyl-diphospho-decaprenol beta-1,5/1,6-galactofuranosyltransferase: glfT2 (CENDO_10620).

Further reactions
- AGP + Trehalose monomycolate => mAGP. Trehalose monomycolate + AGP <=> alpha,alpha-Trehalose + mAGP (R13278, EC 2.3.1.-). Catalysed by diacylglycerol O-acyltransferase / trehalose O-mycolyltransferase / mycolyltransferase Ag85: fbpB2 (CENDO_10600).

Other genes on the map
- aftA (CENDO_00725): Arabinofuranosyltransferase AftA [K13686; EC 2.4.2.46]
- CENDO_10605: hypothetical protein [K13687; EC 2.4.2.-]
- aftC (CENDO_05035): Alpha-(1->3)-arabinofuranosyltransferase [K16647; EC 2.4.2.47]
- CENDO_06470: Alpha-(1->3)-arabinofuranosyltransferase [K16647; EC 2.4.2.47]
- aftD (CENDO_10495): Alpha-(1->3)-arabinofuranosyltransferase [K16648; EC 2.4.2.-]
- brpA (CENDO_02820): Biofilm regulatory protein A precursor [K27775]

Modules complete in this genome
- Galactofuranan biosynthesis, decaprenyl phosphate + UDP-GlcNAc (+ dTDP-Rha/UDP-Galf) => GL-5 (M00888)
